1-deoxy-D-xylulose 5-phosphate biosynthesis in Flavobacterium columnare ATCC 49512

Class: Metabolic intermediate biosynthesis. Proteins placed by automatic annotation (unreviewed entries).

Sub-pathway: 1-deoxy-D-xylulose 5-phosphate from D-glyceraldehyde 3-phosphate and pyruvate
Step 1 of 1: 1-deoxy-D-xylulose-5-phosphate synthase (EC 2.2.1.7). Genes: dxs (FCOL_10220, G8X5K7)
  D-glyceraldehyde 3-phosphate + pyruvate + H(+) = 1-deoxy-D-xylulose 5-phosphate + CO2 [RHEA:12605]
